One subsystem of AGORA2 Ruminococcus sp SR1 5, a genome-scale metabolic model of Ruminococcus sp SR1 5, version 2.01: 4 reactions and 2 genes.

- glycochenodeoxycholate + H2O → chenodeoxycholate + Glycine + H+ in the extracellular space. Glycochenodeoxycholate hydrolysis by bile salt hydrolase (EC 3.5.1.24), encoded by 657323.3.2482.peg or 657323.3.3548.peg.
- glycocholate + H2O → Cholate + Glycine + H+ in the extracellular space. Glycocholate hydrolysis by bile salt hydrolase (EC 3.5.1.24), encoded by 657323.3.2482.peg or 657323.3.3548.peg.
- H2O + taurochenodeoxycholate → chenodeoxycholate + H+ + Taurine in the extracellular space. Taurochenodeoxycholate hydrolysis by bile salt hydrolase (EC 3.5.1.24, EC 3.5.1.74), encoded by 657323.3.2482.peg or 657323.3.3548.peg.
- H2O + taurocholate → Cholate + H+ + Taurine in the extracellular space. Taurocholate hydrolysis by bile salt hydrolase (EC 3.5.1.24), encoded by 657323.3.2482.peg or 657323.3.3548.peg.

Subsystem: Bile acid metabolism